L-methionine biosynthesis via salvage pathway in Pseudomonas meliae

Class: Amino-acid biosynthesis. Proteins placed by automatic annotation (unreviewed entries).

Sub-pathway: L-methionine from S-methyl-5-thio-alpha-D-ribose 1-phosphate
Step 1 of 6: S-methyl-5-thioribose-1-phosphate isomerase (EC 5.3.1.23). Genes: mtnA (ALO64_00634, A0A0P9ZRA4)
  5-(methylsulfanyl)-alpha-D-ribose 1-phosphate = 5-(methylsulfanyl)-D-ribulose 1-phosphate [RHEA:19989]
  5-deoxy-alpha-D-ribose 1-phosphate = 5-deoxy-D-ribulose 1-phosphate [RHEA:61296]
Step 2 of 6: methylthioribulose 1-phosphate dehydratase (EC 4.2.1.109). Genes: mtnB (ALO64_01561, A0A0P9ZN19)
  5-(methylsulfanyl)-D-ribulose 1-phosphate = 5-methylsulfanyl-2,3-dioxopentyl phosphate + H2O [RHEA:15549]
Step 3 of 6: acireductone synthase (EC 3.1.3.77). Genes: mtnC (ALO64_01559, A0A0P9UUZ4)
  5-methylsulfanyl-2,3-dioxopentyl phosphate + H2O = 1,2-dihydroxy-5-(methylsulfanyl)pent-1-en-3-one + phosphate [RHEA:21700]
Step 5 of 6: acireductone dioxygenase (Fe(2+)-requiring) (EC 1.13.11.54); acireductone dioxygenase (Ni(2+)-requiring) (EC 1.13.11.53). Genes: mtnD (ALO64_01560, A0A0P9VZZ9)
  1,2-dihydroxy-5-(methylsulfanyl)pent-1-en-3-one + O2 = 4-methylsulfanyl-2-oxobutanoate + formate + 2 H(+) [RHEA:24504]
  1,2-dihydroxy-5-(methylsulfanyl)pent-1-en-3-one + O2 = 3-(methylsulfanyl)propanoate + CO + formate + 2 H(+) [RHEA:14161]
